Tyrosine, Tryptophan, and Phenylalanine Metabolism in Nocardia asteroides NBRC 15531
Subsystem of EMBL GEMs Nocardia asteroides NBRC 15531, a genome-scale metabolic model of Nocardia asteroides NBRC 15531. It holds 20 reactions and 20 genes.
The model file names no subsystems; reactions are grouped by the subsystem or pathway that their identifiers have in BiGG, VMH, KEGG or MetaCyc, so a group may be only a fragment of its pathway.

1. 3-deoxy-D-arabino-heptulosonate 7-phosphate synthetase (DDPA), EC 2.5.1.54
   D-Erythrose 4-phosphate + H2O + Phosphoenolpyruvate => 2-Dehydro-3-deoxy-D-arabino-heptonate 7-phosphate + Phosphate  (cytosol)
   Genes: EL493_RS13765 [WP_019046196_1]

2. 3-dehydroquinate synthase (DHQS), EC 4.2.3.4
   2-Dehydro-3-deoxy-D-arabino-heptonate 7-phosphate => 3-Dehydroquinate + Phosphate  (cytosol)
   Genes: aroB [WP_019047843_1] or WP_081723238.1

3. 3-dehydroquinate dehydratase, irreversible (DHQTi), EC 4.2.1.10
   3-Dehydroquinate => 3-Dehydroshikimate + H2O  (cytosol)
   Genes: aroQ [WP_019049915_1]

4. Shikimate dehydrogenase (SHK3Dr), EC 1.1.1.282
   3-Dehydroshikimate + H+ + NADPH <=> NADP+ + Shikimate  (cytosol)
   Genes: EL493_RS24710 [WP_019047846_1]

5. Shikimate kinase (SHKK), EC 2.7.1.71
   ATP + Shikimate => ADP + H+ + Shikimate 5-phosphate  (cytosol)
   Genes: WP_019047842.1

6. 3-phosphoshikimate 1-carboxyvinyltransferase (PSCVT), EC 2.5.1.19
   Phosphoenolpyruvate + Shikimate 5-phosphate <=> 5-O-(1-Carboxyvinyl)-3-phosphoshikimate + Phosphate  (cytosol)
   Genes: aroA [WP_019048710_1]

7. Chorismate synthase (CHORS), EC 4.2.3.5
   5-O-(1-Carboxyvinyl)-3-phosphoshikimate => Chorismate + Phosphate  (cytosol)
   Genes: aroC [WP_022566285_1]

8. Anthranilate synthase (ANS), EC 4.1.3.27
   Chorismate + L-Glutamine => Anthranilate + L-Glutamate + H+ + Pyruvate  (cytosol)
   Genes: EL493_RS14575 [WP_019046353_1] or EL493_RS17195 [WP_019050630_1]

9. Anthranilate phosphoribosyltransferase (ANPRT), EC 2.4.2.18
   Anthranilate + 5-Phospho-alpha-D-ribose 1-diphosphate => Diphosphate + N-(5-Phospho-D-ribosyl)anthranilate  (cytosol)
   Genes: trpD [WP_019046189_1]

10. Phosphoribosylanthranilate isomerase (irreversible) (PRAIi), EC 5.3.1.24
   N-(5-Phospho-D-ribosyl)anthranilate => 1-(2-Carboxyphenylamino)-1-deoxy-D-ribulose 5-phosphate  (cytosol)
   Genes: EL493_RS12950 [WP_019046052_1] or priA [WP_030203832_1]

11. Indole-3-glycerol-phosphate synthase (IGPS), EC 4.1.1.48
   1-(2-Carboxyphenylamino)-1-deoxy-D-ribulose 5-phosphate + H+ => C'-(3-Indolyl)-glycerol 3-phosphate + CO2 + H2O  (cytosol)
   Genes: trpC [WP_019046355_1]

12. Tryptophan synthase (indoleglycerol phosphate) (TRPS1), EC 4.2.1.20
   C'-(3-Indolyl)-glycerol 3-phosphate + L-Serine => Glyceraldehyde 3-phosphate + H2O + L-Tryptophan  (cytosol)
   Genes: trpA [WP_019046357_1] and WP_051719604.1

13. Tryptophan synthase (indoleglycerol phosphate) (TRPS3), EC 4.2.1.20
   C'-(3-Indolyl)-glycerol 3-phosphate => Glyceraldehyde 3-phosphate + Indole  (cytosol)
   Genes: trpA [WP_019046357_1] and WP_051719604.1

14. Tryptophan synthase (indole) (TRPS2), EC 4.2.1.20
   Indole + L-Serine => H2O + L-Tryptophan  (cytosol)
   Genes: trpA [WP_019046357_1] and WP_051719604.1

15. Phenylalanine transaminase (PHETA1), EC 2.6.1.9
   2-Oxoglutarate + L-Phenylalanine <=> L-Glutamate + Phenylpyruvate  (cytosol)
   Genes: pdxR [WP_019049287_1] or EL493_RS04995 [WP_022566497_1]

16. Tyrosine transaminase (TYRTA), EC 2.6.1.1, 2.6.1.5, 2.6.1.57
   2-Oxoglutarate + L-Tyrosine <=> 3-(4-Hydroxyphenyl)pyruvate + L-Glutamate  (cytosol)
   Genes: EL493_RS04995 [WP_022566497_1]

17. Indolepyruvate ferredoxin oxidoreductase (hydroxyphenylpyvurate) (IOR3b)
   3-(4-Hydroxyphenyl)pyruvate + CoA + Ferredoxin (oxidized form 4:2) <=> CO2 + H+ + 4 Hydroxyphenylacetyl CoA C29H42N7O18P3S + Ferredoxin (reduced form 4:2)  (cytosol)

18. Chorismate mutase (CHORM), EC 5.4.99.5
   Chorismate => Prephenate  (cytosol)

19. Prephenate dehydrogenase (PPND), EC 1.3.1.12
   NAD+ + Prephenate => 3-(4-Hydroxyphenyl)pyruvate + CO2 + NADH  (cytosol)
   Genes: EL493_RS04860 [WP_019044475_1]

20. Prephenate dehydratase (PPNDH), EC 4.2.1.91
   H+ + Prephenate => CO2 + H2O + Phenylpyruvate  (cytosol)
   Genes: pheA [WP_030201712_1]

Genes: trpD, EL493_RS14575, EL493_RS17195, aroC, EL493_RS13765, aroB, WP_081723238.1, aroQ, trpC, pdxR, EL493_RS04995, EL493_RS04860, pheA, EL493_RS12950, priA, aroA, EL493_RS24710, WP_019047842.1, trpA, WP_051719604.1